Organism: Amycolatopsis balhimycina DSM 5908. Proteins placed by automatic annotation (unreviewed entries).

Sub-pathway: (S)-tetrahydrodipicolinate from L-aspartate
Step 1 of 4: aspartate kinase (EC 2.7.2.4). Genes: DMA12_29280 (A0A428W982)
  L-aspartate + ATP = 4-phospho-L-aspartate + ADP [RHEA:23776]
Step 2 of 4: aspartate-semialdehyde dehydrogenase (EC 1.2.1.11). Genes: asd (DMA12_29275, A0A428W976)
  L-aspartate 4-semialdehyde + phosphate + NADP(+) = 4-phospho-L-aspartate + NADPH + H(+) [RHEA:24284]
Step 3 of 4: 4-hydroxy-tetrahydrodipicolinate synthase (EC 4.3.3.7). Genes: dapA (DMA12_40665, A0A428VZS2), dapA (DMA12_39310, A0A428W126)
  L-aspartate 4-semialdehyde + pyruvate = (2S,4S)-4-hydroxy-2,3,4,5-tetrahydrodipicolinate + H2O + H(+) [RHEA:34171]
Step 4 of 4: 4-hydroxy-tetrahydrodipicolinate reductase (EC 1.17.1.8). Genes: dapB (DMA12_39195, A0A428W108)
  (S)-2,3,4,5-tetrahydrodipicolinate + NADP(+) + H2O = (2S,4S)-4-hydroxy-2,3,4,5-tetrahydrodipicolinate + NADPH + H(+) [RHEA:35331]
  (S)-2,3,4,5-tetrahydrodipicolinate + NAD(+) + H2O = (2S,4S)-4-hydroxy-2,3,4,5-tetrahydrodipicolinate + NADH + H(+) [RHEA:35323]

Sub-pathway: LL-2,6-diaminopimelate from (S)-tetrahydrodipicolinate (succinylase route)
Step 1 of 3: 2,3,4,5-tetrahydropyridine-2,6-dicarboxylate N-succinyltransferase (EC 2.3.1.117). Genes: dapD (DMA12_22215, A0A428WGY6)
  (S)-2,3,4,5-tetrahydrodipicolinate + succinyl-CoA + H2O = (S)-2-succinylamino-6-oxoheptanedioate + CoA [RHEA:17325]

Sub-pathway: DL-2,6-diaminopimelate from LL-2,6-diaminopimelate
Step 1 of 1: diaminopimelate epimerase (EC 5.1.1.7). Genes: dapF (DMA12_07595, A0A428WXM8)
  (2S,6S)-2,6-diaminopimelate = meso-2,6-diaminopimelate [RHEA:15393]

Sub-pathway: L-lysine from DL-2,6-diaminopimelate
Step 1 of 1: diaminopimelate decarboxylase (EC 4.1.1.20). Genes: lysA (DMA12_19215, A0A428WJZ0), lysA (DMA12_03595, A0A428X2E8)
  meso-2,6-diaminopimelate + H(+) = L-lysine + CO2 [RHEA:15101]

Pathway: L-lysine biosynthesis via DAP pathway (amino-acid biosynthesis) in Amycolatopsis balhimycina DSM 5908.
